MapMan bin: Phytohormone action > jasmonic acid > perception and signal transduction > receptor complex
Species: Aegilops tauschii
Database: MapMan bin assignment (PLAZA 5.0)
Identifier: 11.7.2.1
Parent bin: Phytohormone action > jasmonic acid > perception and signal transduction
Child terms with annotated genes: Phytohormone action > jasmonic acid > perception and signal transduction > receptor complex > component COI (3); Phytohormone action > jasmonic acid > perception and signal transduction > receptor complex > component JAZ (2)

Phytohormone action > jasmonic acid > perception and signal transduction > receptor complex > component COI (3):
AET4Gv20544800 AET1Gv20670000 AET3Gv20823500

Phytohormone action > jasmonic acid > perception and signal transduction > receptor complex > component JAZ (2):
AET4Gv20717800, AET2Gv20352600
